# Protein modification > glycosylation > O-linked glycosylation > serine/threonine O-linked glycosylation > N-acetylglucosamine transferase (SEC)

Organism: Trifolium pratense
Source: MapMan bin assignment (PLAZA 5.0)

Genes assigned to this bin (1):
- TPR.G31601

Identifier: 18.1.2.2.2
Parent bin: Protein modification > glycosylation > O-linked glycosylation > serine/threonine O-linked glycosylation
